# Mismatch repair - Thermotoga maritima MSB8
KEGG pathway tmm03430
Organism: Thermotoga maritima MSB8 (Prokaryotes > Bacteria > Thermotogota > Thermotoga)
Projected from a reference pathway through KEGG orthologs, so not all of it need apply to this organism.
Class: Genetic Information Processing > Replication and repair

Genes:
  Tmari_1727: DNA mismatch repair protein MutS [K03555]
  Tmari_1283: Recombination inhibitory protein MutS2 [K07456]
  Tmari_0019: DNA mismatch repair protein MutL [K03572]
  Tmari_1244: ATP-dependent DNA helicase UvrD/PcrA/Rep [K03657; EC 5.6.2.4]
  Tmari_1777: Exodeoxyribonuclease VII large subunit [K03601; EC 3.1.11.6]
  Tmari_1778: Exodeoxyribonuclease VII small subunit [K03602; EC 3.1.11.6]
  Tmari_1554: Single-stranded-DNA-specific exonuclease RecJ [K07462; EC 3.1.-.-]
  Tmari_0604: Single-stranded DNA-binding protein [K03111]
  Tmari_0458: DNA polymerase III alpha subunit [K02337; EC 2.7.7.7]
  Tmari_0574: DNA polymerase III alpha subunit [K03763; EC 2.7.7.7]
  Tmari_0260: DNA polymerase III beta subunit [K02338; EC 2.7.7.7]
  Tmari_0772: DNA polymerase III, gamma subunit-related protein [K02343; EC 2.7.7.7]
  Tmari_0686: DNA polymerase III subunits gamma and tau [K02343; EC 2.7.7.7]
  Tmari_0179: putative DNA polymerase III, delta subunit [K02340; EC 2.7.7.7]
  Tmari_0493: DNA polymerase III alpha subunit [K02342; EC 2.7.7.7]
  Tmari_0097: DNA ligase [K01972; EC 6.5.1.2]
